# Amino acid metabolism > biosynthesis > glutamate family > arginine and ornithine transporter

Organism: Carica papaya
Source: MapMan bin assignment (PLAZA 5.0)

Genes assigned to this bin (1):
- Cpa.g.sc27.41

Identifier: 4.1.1.3
Parent bin: Amino acid metabolism > biosynthesis > glutamate family
